L-methionine biosynthesis via de novo pathway in Conservatibacter flavescens

Class: Amino-acid biosynthesis. Proteins placed by automatic annotation (unreviewed entries).

Sub-pathway: L-homoserine from L-aspartate
Step 1 of 3: aspartate kinase (EC 2.7.2.4). Genes: CVP05_10950 (A0A2M8S050)
  L-aspartate + ATP = 4-phospho-L-aspartate + ADP [RHEA:23776]
Step 1 of 3: aspartate kinase (EC 2.7.2.4); homoserine dehydrogenase (EC 1.1.1.3). Genes: CVP05_10015 (A0A2M8S0G3), metL (CVP05_02110, A0A2M8S4C5)
  L-aspartate + ATP = 4-phospho-L-aspartate + ADP [RHEA:23776]
  L-homoserine + NAD(+) = L-aspartate 4-semialdehyde + NADH + H(+) [RHEA:15757]
  L-homoserine + NADP(+) = L-aspartate 4-semialdehyde + NADPH + H(+) [RHEA:15761]
Step 2 of 3: aspartate-semialdehyde dehydrogenase (EC 1.2.1.11). Genes: asd (CVP05_02140, A0A2M8S4H8)
  L-aspartate 4-semialdehyde + phosphate + NADP(+) = 4-phospho-L-aspartate + NADPH + H(+) [RHEA:24284]

Sub-pathway: O-acetyl-L-homoserine from L-homoserine
Step 1 of 1: homoserine O-acetyltransferase (EC 2.3.1.31). Genes: metXA (CVP05_10515, A0A2M8S0R7)
  L-homoserine + acetyl-CoA = O-acetyl-L-homoserine + CoA [RHEA:13701]
